One subsystem of Path2Models BMID000000140751, a genome-scale metabolic model of Geobacillus sp. (strain Y4.1MC1): 2 reactions and 7 genes.
The model assigns no subsystems; reactions are grouped by the KEGG pathway of their KEGG reaction, so a group may be only a fragment of its pathway. Arrows are two-way because the pipeline did not curate directions.

reaction | equation | compartment | EC | gene rule | PMID
Urea amidohydrolase | 2 H(+) + urea + H2O ⇌ CO(2) + 2 NH4(+) | intracellular | 3.5.1.5 | GY4MC1_2219 or GY4MC1_2220 or GY4MC1_2221 or MetaCyc_GHT2_2296_MONOMER or MetaCyc_GHT2_2297_MONOMER or MetaCyc_GHT2_2298_MONOMER | -
urea-1-carboxylate amidohydrolase | 3 H(+) + urea-1-carboxylate + H2O ⇌ 2 CO(2) + 2 NH4(+) | intracellular | 3.5.1.54 | MetaCyc_GHT2_1654_MONOMER | -

Genes: GY4MC1_2219, GY4MC1_2220, GY4MC1_2221, MetaCyc_GHT2_2296_MONOMER, MetaCyc_GHT2_2297_MONOMER, MetaCyc_GHT2_2298_MONOMER, MetaCyc_GHT2_1654_MONOMER

Subsystem: Atrazine degradation